Zymosterol biosynthesis in Spermophilus dauricus

Class: Steroid biosynthesis. Proteins placed by automatic annotation (unreviewed entries).

Sub-pathway: zymosterol from lanosterol
Step 5 of 6: 3beta-hydroxysteroid 3-dehydrogenase (EC 1.1.1.270); 17beta-estradiol 17-dehydrogenase (EC 1.1.1.62); 3beta-(or 20alpha)-hydroxysteroid dehydrogenase (EC 1.1.1.210). Genes: ENSSDAG00000011613.1 (A0A8C9PQU4)
  a 3beta-hydroxysteroid + NADP(+) = a 3-oxosteroid + NADPH + H(+) [RHEA:34787]
  3-dehydro-4alpha-methylzymosterol + NADPH + H(+) = 4alpha-methylzymosterol + NADP(+) [RHEA:36379]
  17beta-estradiol + NADP(+) = estrone + NADPH + H(+) [RHEA:24616]
  zymosterone + NADPH + H(+) = zymosterol + NADP(+) [RHEA:33459]
  4alpha-methyl-5alpha-cholest-8-en-3-one + NADPH + H(+) = 4alpha-methyl-5alpha-cholest-8-en-3beta-ol + NADP(+) [RHEA:46832]
  5alpha-cholest-8-en-3-one + NADPH + H(+) = 5alpha-cholest-8-en-3beta-ol + NADP(+) [RHEA:46852]
  5alpha-androstane-3beta,17beta-diol + NADP(+) = 17beta-hydroxy-5alpha-androstan-3-one + NADPH + H(+) [RHEA:16297]
  4alpha-methyl-5alpha-cholest-7-en-3beta-ol + NADP(+) = 4alpha-methyl-5alpha-cholest-7-en-3-one + NADPH + H(+) [RHEA:18409]
  5alpha-androstane-3alpha,17beta-diol + NADP(+) = 17beta-hydroxy-5alpha-androstan-3-one + NADPH + H(+) [RHEA:42116]
